3,4-dihydroxybenzoate biosynthesis in Pseudorhizobium flavum

Class: Aromatic compound metabolism. Proteins placed by automatic annotation (unreviewed entries).

Sub-pathway: 3,4-dihydroxybenzoate from 3-dehydroquinate
Step 2 of 2: 3-dehydroshikimate dehydratase (EC 4.2.1.118). Genes: HNQ75_001940 (A0A7X0DCP7)
  3-dehydroshikimate = 3,4-dihydroxybenzoate + H2O [RHEA:24848]
